A KEGG organism pathway
Organism: Gymnodraco acuticeps (Eukaryotes > Animals > Fishes > other Teleostei)
The steps and any description are KEGG's general ones. This genome's genes are matched to them by orthology.

## Interactions and regulation (reference wiring, genes placed by orthology)
rspo1/rspo2/rspo3 is linked to lgr4/lgr6/117553105 [LGR5] (relation type not given).
rspo1/rspo2/rspo3 inhibits 117557276 [RNF43] and znrf3.
znrf3 inhibits fzd2 group (fzd2, fzd3a, fzd4, fzd5, fzd8a, fzd1, fzd10, fzd9b, 117551420 [FZD3], 117541282 [FZD5_8], 117555452 [FZD6], 117560088 [FZD1_7]).
fzd2 group acts indirectly on dvl1a/dvl2/117532687 [DVL].
dvl1a/dvl2/117532687 [DVL] inhibits gsk3ba.
dvl1a/dvl2/117532687 [DVL] binds csnk2a2b group (csnk2a2b, csnk2b, 117533638 [CSNK2A], 117535610 [CSNK2A], 117554015 [CSNK2A], 117553928 [CSNK2B]).
gsk3ba binds gbp.
gsk3ba inhibits ctnnb1/117562919 [CTNNB1] by phosphorylation.
gbp binds dvl1a/dvl2/117532687 [DVL].
ctnnb1/117562919 [CTNNB1] activates tcf7 group (tcf7, tcf7l1b, tcf7l2, 117556347 [TCF7L1]).
tcf7 group induces expression of myca/117534628 [MYC], jun/june/117545557 [JUN], ccnd1 group (ccnd1, ccnd2a, ccndx, ccnd3, 117532640 [CCND1], 117559178 [CCND2]) and ppardb.
117557276 [RNF43] inhibits fzd2 group.
117535475 [PORCN]/117546296 [PORCN] activates wnt2 group (wnt2, wnt3, wnt3a, wnt4b, wnt4, wnt5b, wnt6b, wnt7bb, wnt7ba, wnt8b, wnt9b, wnt9a, wnt10b, wnt10a, wnt11, wnt16, wnt1, 117534176 [WNT2], 117541885 [WNT2], 117557912 [WNT5], 117543124 [WNT7], 117545203 [WNT8], 117545223 [WNT8]).
wnt2 group activates fzd2 group and lrp5.
lrp5 binds fzd2 group.
dand5 inhibits wnt2 group.
notum2/notum1a/notum1b inhibits wnt2 group.
sfrp2l group (sfrp2l, sfrp2, frzb, sfrp5, 117548924 [SFRP1]) inhibits wnt2 group and fzd2 group.
cxxc4 inhibits dvl1a/dvl2/117532687 [DVL].
prkacba group (prkacba, prkacbb, prkacab, 117548428 [PKA]) binds 117556760 [PSEN1].
prkacba group inhibits gsk3ba.
prkacba group phosphorylates ctnnb1/117562919 [CTNNB1].
117556760 [PSEN1] activates ctnnb1/117562919 [CTNNB1].
csnk1a1 binds axin1/axin2/117533835 [AXIN1] and ctnnb1/117562919 [CTNNB1].
axin1/axin2/117533835 [AXIN1] binds csnk1e/117536873 [CSNK1E], dvl1a/dvl2/117532687 [DVL], gsk3ba, apc2 and ctnnb1/117562919 [CTNNB1].
apc2 binds ctnnb1/117562919 [CTNNB1] and dvl1a/dvl2/117532687 [DVL].
lzts2a/117547394 [LZTS2] inhibits ctnnb1/117562919 [CTNNB1].
map3k7/117536277 [MAP3K7] phosphorylates nlk1/nlk2.
nlk1/nlk2 inhibits tcf7 group by phosphorylation.
sirt1 inhibits ctnnb1/117562919 [CTNNB1].
chd8 inhibits ctnnb1/117562919 [CTNNB1].
ruvbl1 binds tcf7 group and ctnnb1/117562919 [CTNNB1].
smad4a group (smad4a, 117534919 [SMAD4], si:dkey-222b8.1, 117558648 [SMAD4]) activates tcf7 group.
ep300b group (ep300b, ep300a, crebbpb, crebbpa) binds tcf7 group.
dkk2/117535038 [DKK1_2_4]/117560780 [DKK1_2_4] inhibits lrp5.
sost inhibits lrp5.
bambia activates lrp5 and fzd2 group by binding.
bambia activates dvl1a/dvl2/117532687 [DVL].
apcdd1l/117541240 [APCDD1] inhibits wnt2 group and lrp5.
nkd1/nkd2b activates dvl1a/dvl2/117532687 [DVL].
nkd1/nkd2b inhibits dvl1a/dvl2/117532687 [DVL].
dvl1a/dvl2/117532687 [DVL] acts indirectly on rac1a group (rac1a, rac1b, rac3b, 117542525 [RAC2]).
dvl1a/dvl2/117532687 [DVL] binds 117540862 [VANGL] group (117540862 [VANGL], 117544407 [VANGL], 117546706 [VANGL], 117555530 [VANGL]) and prickle1a group (prickle1a, prickle1b, prickle3, 117534938 [PRICKLE], 117543130 [PRICKLE]).
prickle1a group binds 117540862 [VANGL] group.
rac1a group activates mapk8b group (mapk8b, mapk8a, mapk10, mapk9).
senp2 inhibits dvl1a/dvl2/117532687 [DVL].
tp53 acts indirectly on siah1.
siah1 binds cacybp and ctnnb1/117562919 [CTNNB1].
cacybp binds skp1.
skp1 binds tbl1x/117545466 [TBL1]/117545965 [TBL1].
tbl1x/117545466 [TBL1]/117545965 [TBL1] binds apc2.
tbl1x/117545466 [TBL1]/117545965 [TBL1] ubiquitinates ctnnb1/117562919 [CTNNB1].
apc2 binds skp1.
fbxw11a ubiquitinates ctnnb1/117562919 [CTNNB1].
fbxw11a binds skp1.
skp1 binds 117539163 [CUL1].
117539163 [CUL1] binds rbx1.
117541699 [ICAT]/117541748 [ICAT] inhibits ctnnb1/117562919 [CTNNB1].
sox17 inhibits tcf7 group.
ctbp1 group (ctbp1, 117540567 [CTBP], 117543847 [CTBP], 117560772 [CTBP]) inhibits tcf7 group.
tle3a group (tle3a, tle2a, tle2b, 117549338 [GRO], 117558621 [GRO], 117560927 [GRO]) inhibits tcf7 group.
ctnnd2a/ctnnd2b inhibits tcf7 group.
rhoab group (rhoab, 117542099 [RHOA], 117545976 [RHOA], 117547686 [RHOA], 117551071 [RHOA]) acts indirectly on mapk8b group.
rhoab group dissociates from daam2/117533821 [DAAM]/117536280 [DAAM].
rhoab group activates rock2a/117556533 [ROCK2].
daam2/117533821 [DAAM]/117536280 [DAAM] binds dvl1a/dvl2/117532687 [DVL].
wnt11 activates fzd2 group.
fzd2 group binds gpc4, ror1/ror2 and ryk.
invs binds dvl1a/dvl2/117532687 [DVL].
wnt5b/117557912 [WNT5] activates fzd2 group.
fzd2 group acts indirectly on plcb2 group (plcb2, plcb3, plcb1l, 117545410 [PLCB], 117554205 [PLCB]).
plcb2 group is linked to camk2d2 group (camk2d2, camk2b2, camk2g2, 117544304 [CAMK2], 117547272 [CAMK2]), ppp3cb group (ppp3cb, ppp3r1a, ppp3r1b, 117534701 [PPP3C], 117536359 [PPP3C], 117552299 [PPP3C]) and prkcaa group (prkcaa, prkcg, si:ch73-374l24.1, 117551971 [PRKCB], 117556109 [PRKCB]) via Calcium cation.
ppp3cb group dephosphorylates nfatc1 group (nfatc1, nfatc2a, nfatc3a, nfatc4, 117553822 [NFATC1], 117539593 [NFATC2]).

## Genes
mapk8b (117532364): LOW QUALITY PROTEIN: mitogen-activated protein kinase 8 [K04440; EC 2.7.11.24]
117532640: G1/S-specific cyclin-D1 [K04503]
117532687: segment polarity protein dishevelled [K02353]
lrp5 (117532762): low-density lipoprotein receptor-related protein 5 [K03068]
cby1 (117533423): protein chibby homolog 1 isoform X1 [K23402]
117533638: casein kinase II subunit alpha [K03097; EC 2.7.11.1]
117533821: LOW QUALITY PROTEIN: disheveled-associated activator of morphogenesis 1-like [K04512]
117533835: axin-1-like [K02157]
117534176: wingless-type MMTV integration site family, member 2 [K00182]
ep300b (117534559): LOW QUALITY PROTEIN: histone acetyltransferase p300 [K04498; EC 2.3.1.48]
117534628: transcriptional regulator Myc-like [K04377]
117534701: serine/threonine-protein phosphatase 2B catalytic subunit beta isoform-like [K04348; EC 3.1.3.16]
ppp3cb (117534709): serine/threonine-protein phosphatase 2B catalytic subunit beta isoform isoform X1 [K04348; EC 3.1.3.16]
rbx1 (117534788): E3 ubiquitin-protein ligase RBX1 [K03868; EC 2.3.2.32]
sfrp2l (117534906): secreted frizzled-related protein 2 [K02176]
117534919: mothers against decapentaplegic homolog 4 [K04501]
117534938: prickle [K04511]
117535038: dickkopf 1/2/4 [K02165]
117535475: O-palmitoleoyl transferase [K00181; EC 2.3.1.250]
117535610: casein kinase II subunit alpha [K03097; EC 2.7.11.1]
gsk3ba (117535811): glycogen synthase kinase-3 beta isoform X1 [K03083; EC 2.7.11.26]
csnk1e (117535821): LOW QUALITY PROTEIN: casein kinase I [K08960; EC 2.7.11.1]
ep300a (117536236): LOW QUALITY PROTEIN: histone acetyltransferase p300 [K04498; EC 2.3.1.48]
117536277: mitogen-activated protein kinase kinase kinase 7 [K04427; EC 2.7.11.25]
117536280: disheveled-associated activator of morphogenesis 1-like isoform X1 [K04512]
ankrd6a (117536282): ankyrin repeat domain-containing protein 6 [K21435]
117536359: serine/threonine-protein phosphatase 2B catalytic subunit alpha isoform-like isoform X1 [K04348; EC 3.1.3.16]
mapk8a (117536791): mitogen-activated protein kinase 8 isoform X1 [K04440; EC 2.7.11.24]
117536873: casein kinase 1, epsilon [K08960; EC 2.7.11.1]
wnt16 (117537178): protein Wnt-16 isoform X1 [K01558]
notum2 (117537296): carboxylesterase notum2 [K19882; EC 3.1.1.98]
nfatc2a (117537338): nuclear factor of activated T-cells, cytoplasmic 2 isoform X1 [K17332]
rspo3 (117537435): R-spondin-3 [K23098]
rac3b (117537676): ras-related C3 botulinum toxin substrate 3b [K07861]
wnt2 (117537802): protein Wnt-2 [K00182]
dand5 (117538016): DAN domain family member 5 [K01645]
wnt8b (117538184): protein Wnt-8b isoform X1 [K00714]
lzts2a (117538196): leucine zipper putative tumor suppressor 2a [K26471]
sfrp5 (117538234): secreted frizzled-related protein 5 [K02222]
smad4a (117538269): mothers against decapentaplegic homolog 4a [K04501]
map3k7 (117538648): mitogen-activated protein kinase kinase kinase 7 isoform X1 [K04427; EC 2.7.11.25]
ankrd6b (117538672): ankyrin repeat domain-containing protein 6b isoform X1 [K21435]
tle3a (117538878): transducin-like enhancer protein 3-A isoform X1 [K04497]
smad3b (117538911): mothers against decapentaplegic homolog 3b [K23605]
117539163: cullin-1 [K03347]
apcdd1l (117539550): protein APCDD1-like [K25812]
117539593: nuclear factor of activated T-cells, cytoplasmic 2-like [K17332]
csnk2a2b (117539669): casein kinase II subunit alpha' isoform X1 [K03097; EC 2.7.11.1]
rock2a (117539718): LOW QUALITY PROTEIN: rho-associated protein kinase 2 [K17388; EC 2.7.11.39]
nlk1 (117539816): nemo-like kinase, type 1 [K04468; EC 2.7.11.24]
tcf7 (117540208): transcription factor 7 isoform X1 [K02620]
skp1 (117540209): S-phase kinase-associated protein 1 isoform X1 [K03094]
117540567: C-terminal-binding protein 1 isoform X1 [K04496; EC 1.1.1.428]
senp2 (117540619): sentrin-specific protease 2 isoform X1 [K03345; EC 3.4.22.68]
ctnnb1 (117540803): catenin beta-1 [K02105]
nfatc4 (117540835): nuclear factor of activated T-cells, cytoplasmic 4 isoform X1 [K17334]
117540862: vang-like [K04510]
si:dkey-222b8.1 (117540958): mothers against decapentaplegic homolog 4 isoform X1 [K04501]
117541240: protein APCDD1 [K25812]
117541282: frizzled 5/8 [K02375]
117541699: beta-catenin-interacting protein 1 (inhibitor of beta-catenin and Tcf-4) [K04493]
ppardb (117541740): peroxisome proliferator-activated receptor delta b [K04504]
117541748: beta-catenin-interacting protein 1 (inhibitor of beta-catenin and Tcf-4) [K04493]
rhoab (117541780): rho-related GTP-binding protein RhoA-B [K04513]
wnt10b (117541846): protein Wnt-10b [K01357]
wnt1 (117541847): protein Wnt-1 [K03209]
celsr3 (117541870): LOW QUALITY PROTEIN: cadherin EGF LAG seven-pass G-type receptor 3 [K04602]
117541885: wingless-type MMTV integration site family, member 2 [K00182]
lgr6 (117542090): leucine-rich repeat-containing G protein-coupled receptor 6 [K08399]
117542099: rho-related GTP-binding protein RhoA-D [K04513]
ppp3r1a (117542348): calcineurin subunit B type 1 [K06268]
117542525: Ras-related C3 botulinum toxin substrate 2 [K07860]
csnk2b (117542595): casein kinase II subunit beta [K03115]
ror1 (117542689): inactive tyrosine-protein kinase transmembrane receptor ROR1 [K05122; EC 2.7.10.1]
ccnd2a (117542821): G1/S-specific cyclin-D2a [K10151]
wnt5b (117542864): protein Wnt-5b [K00444]
dvl1a (117543067): putative segment polarity protein dishevelled homolog DVL1P1 isoform X1 [K02353]
117543124: wingless-type MMTV integration site family, member 7 [K00572]
117543130: prickle [K04511]
tcf7l2 (117543165): LOW QUALITY PROTEIN: transcription factor 7-like 2 [K04491]
prkcg (117543213): protein kinase C gamma type isoform X1 [K19663; EC 2.7.11.13]
camk2d2 (117543393): calcium/calmodulin-dependent protein kinase type II delta 2 chain isoform X1 [K04515; EC 2.7.11.17]
ctnnd2a (117543628): catenin delta-2 isoform X1 [K23491]
117543847: uncharacterized protein LOC117543847 isoform X1 [K04496; EC 1.1.1.428]
fzd10 (117543990): LOW QUALITY PROTEIN: frizzled-10 [K02842]
117544304: calcium/calmodulin-dependent protein kinase (CaM kinase) II [K04515; EC 2.7.11.17]
tbl1x (117544334): F-box-like/WD repeat-containing protein TBL1X [K04508]
117544407: vang-like [K04510]
fzd5 (117544463): frizzled-5 [K02375]
myca (117544662): transcriptional regulator Myc-A [K04377]
sox17 (117544675): transcription factor SOX-17 [K04495]
rac1a (117544903): ras-related C3 botulinum toxin substrate 1 isoform X1 [K04392]
117545203: wingless-type MMTV integration site family, member 8 [K00714]
117545223: wingless-type MMTV integration site family, member 8 [K00714]
117545410: 1-phosphatidylinositol 4,5-bisphosphate phosphodiesterase beta-1-like isoform X1 [K05858; EC 3.1.4.11]
117545466: transducin (beta)-like 1 [K04508]
117545557: transcription factor AP-1-like [K04448]
117545965: transducin (beta)-like 1 [K04508]
117545976: rho-related GTP-binding protein RhoA-C-like [K04513]
117546296: O-palmitoleoyl transferase [K00181; EC 2.3.1.250]
117546706: vang-like [K04510]
lgr4 (117546792): leucine-rich repeat-containing G-protein coupled receptor 4 isoform X1 [K04309]
fzd1 (117546857): frizzled-1 [K02432]
wnt3 (117547058): proto-oncogene Wnt-3 [K00312]
117547272: calcium/calmodulin-dependent protein kinase (CaM kinase) II [K04515; EC 2.7.11.17]
sost (117547341): sclerostin [K16834]
117547394: leucine zipper putative tumor suppressor 2 [K26471]
117547686: rho-related GTP-binding protein RhoA-C [K04513]
prickle1a (117547835): prickle-like protein 1a [K04511]
wnt7bb (117547875): protein Wnt-7b isoform X1 [K00572]
notum1a (117548308): palmitoleoyl-protein carboxylesterase notum1a [K19882; EC 3.1.1.98]
rac1b (117548381): ras-related C3 botulinum toxin substrate 1b [K04392]
crebbpb (117548406): CREB binding protein b isoform X1 [K04498; EC 2.3.1.48]
117548428: protein kinase A [K04345; EC 2.7.11.11]
wnt9b (117548440): protein Wnt-9b [K01064]
ccndx (117548459): cyclin Dx [K10151]
fzd2 (117548478): frizzled-2 [K02235]
si:ch73-374l24.1 (117548684): protein kinase C alpha type isoform X1 [K02677; EC 2.7.11.13]
axin1 (117548757): axin-1 isoform X1 [K02157]
117548924: secreted frizzled-related protein 1 [K02166]
nkd1 (117549141): protein naked cuticle homolog 1 isoform X1 [K03213]
117549338: groucho [K04497]
smad3a (117549346): mothers against decapentaplegic homolog 3a isoform X1 [K23605]
daam2 (117549906): disheveled-associated activator of morphogenesis 2 isoform X1 [K04512]
plcb2 (117549938): 1-phosphatidylinositol 4,5-bisphosphate phosphodiesterase beta-2 isoform X1 [K05858; EC 3.1.4.11]
fzd8a (117550223): frizzled-8a [K02375]
bambia (117550242): BMP and activin membrane-bound inhibitor (Xenopus laevis) homolog a [K10162]
plcb3 (117550444): 1-phosphatidylinositol 4,5-bisphosphate phosphodiesterase beta-3 isoform X1 [K05858; EC 3.1.4.11]
gpc4 (117550712): glypican-4 [K08110]
tle2a (117550908): transducin-like enhancer protein 2a isoform X1 [K04497]
tle2b (117550923): LOW QUALITY PROTEIN: transducin-like enhancer protein 4 [K04497]
ruvbl1 (117551063): ruvB-like 1 [K04499; EC 5.6.2.4]
117551071: rho-related GTP-binding protein RhoA-B [K04513]
celsr2 (117551080): cadherin EGF LAG seven-pass G-type receptor 2 isoform X1 [K04601]
ccnd3 (117551118): G1/S-specific cyclin-D3 [K10152]
camk2b2 (117551247): calcium/calmodulin-dependent protein kinase (CaM kinase) II [K04515; EC 2.7.11.17]
mapk10 (117551262): mitogen-activated protein kinase 10 isoform X1 [K04440; EC 2.7.11.24]
117551420: frizzled 3 [K02329]
wnt4b (117551813): wingless-type MMTV integration site family, member 4b [K00408]
ppp3r1b (117551945): calcineurin subunit B type 1b [K06268]
117551971: classical protein kinase C beta type [K19662; EC 2.7.11.13]
znrf3 (117552050): E3 ubiquitin-protein ligase znrf3 isoform X1 [K16273; EC 2.3.2.27]
fzd4 (117552261): frizzled-4 [K02354]
117552299: serine/threonine-protein phosphatase 2B catalytic subunit alpha isoform isoform X1 [K04348; EC 3.1.3.16]
sirt1 (117552426): NAD-dependent protein deacetylase sirtuin-1 [K11411; EC 2.3.1.286]
gbp (117552636): glycogen synthase kinase binding protein [K03096]
dvl2 (117552717): segment polarity protein dishevelled homolog DVL-2 [K02353]
tp53 (117552767): cellular tumor antigen p53 [K04451]
wnt11 (117553025): protein Wnt-11 [K01384]
117553105: leucine-rich repeat-containing G protein-coupled receptor 5 [K04308]
wnt6b (117553349): protein Wnt-6 [K00445]
wnt10a (117553358): protein Wnt-10a isoform X1 [K01357]
117553822: nuclear factor of activated T-cells, cytoplasmic 1-like isoform X1 [K04446]
117553928: casein kinase II subunit beta [K03115]
invs (117553982): inversin isoform X1 [K19626]
117554015: casein kinase II subunit alpha [K03097; EC 2.7.11.1]
nkd2b (117554105): protein naked cuticle homolog 2-like isoform X1 [K03213]
plcb1l (117554181): 1-phosphatidylinositol 4,5-bisphosphate phosphodiesterase beta-1 isoform X1 [K05858; EC 3.1.4.11]
117554205: 1-phosphatidylinositol 4,5-bisphosphate phosphodiesterase beta-4-like isoform X1 [K05858; EC 3.1.4.11]
fzd3a (117554245): LOW QUALITY PROTEIN: frizzled-3a [K02329]
frzb (117554487): secreted frizzled-related protein 3 [K25481]
prkacba (117555105): protein kinase, cAMP-dependent, catalytic, beta a isoform X1 [K04345; EC 2.7.11.11]
jun (117555214): transcription factor AP-1 [K04448]
dkk2 (117555326): dickkopf-related protein 2 isoform X1 [K02165]
cxxc4 (117555341): CXXC-type zinc finger protein 4 [K03344]
rspo2 (117555356): R-spondin-2 isoform X1 [K23097]
117555452: frizzled 6 [K02376]
117555530: vang-like [K04510]
nlk2 (117555593): serine/threonine-protein kinase NLK [K04468; EC 2.7.11.24]
fbxw11a (117555793): F-box/WD repeat-containing protein 11a isoform X1 [K03362]
mapk9 (117555963): mitogen-activated protein kinase 9 [K04440; EC 2.7.11.24]
ctbp1 (117555995): C-terminal-binding protein 1 isoform X1 [K04496; EC 1.1.1.428]
sfrp2 (117556095): secreted frizzled-related protein 2 [K02176]
117556109: classical protein kinase C beta type [K19662; EC 2.7.11.13]
117556347: transcription factor 7-like 1-A [K04490]
117556533: Rho-associated protein kinase 2 [K17388; EC 2.7.11.39]
chd8 (117556621): chromodomain-helicase-DNA-binding protein 8 isoform X1 [K04494; EC 5.6.2.-]
nfatc3a (117556701): nuclear factor of activated T-cells, cytoplasmic 3 [K17333]
117556760: presenilin 1 [K04505; EC 3.4.23.-]
rspo1 (117557094): R-spondin-1 isoform X1 [K19471]
117557276: LOW QUALITY PROTEIN: E3 ubiquitin-protein ligase RNF43 [K15694; EC 2.3.2.27]
ctnnd2b (117557307): catenin delta-2b isoform X1 [K23491]
ccnd1 (117557335): G1/S-specific cyclin-D1 [K04503]
fzd9b (117557400): frizzled-9b [K02842]
june (117557427): LOW QUALITY PROTEIN: junE proto-oncogene, AP-1 transcription factor subunit [K04448]
117557912: wingless-type MMTV integration site family, member 5 [K00444]
prickle1b (117558252): prickle-like protein 1b isoform X1 [K04511]
wnt7ba (117558278): protein Wnt-7b [K00572]
celsr1a (117558297): LOW QUALITY PROTEIN: cadherin EGF LAG seven-pass G-type receptor 1 [K04600]
cacybp (117558323): calcyclin-binding protein [K04507]
wnt9a (117558341): protein Wnt-9a [K01064]
prkacbb (117558377): protein kinase, cAMP-dependent, catalytic, beta b [K04345; EC 2.7.11.11]
wnt3a (117558461): protein Wnt-3a [K00312]
117558621: groucho [K04497]
117558648: mothers against decapentaplegic homolog 4 [K04501]
ryk (117559018): LOW QUALITY PROTEIN: tyrosine-protein kinase RYK [K05128; EC 2.7.10.1]
apc2 (117559047): adenomatous polyposis coli protein 2 isoform X1 [K02085]
117559178: G1/S-specific cyclin-D2 [K10151]
nfatc1 (117559326): LOW QUALITY PROTEIN: nuclear factor of activated T-cells, cytoplasmic 1 [K04446]
siah1 (117559471): E3 ubiquitin-protein ligase Siah1 isoform X1 [K04506; EC 2.3.2.27]
wnt4 (117559501): protein Wnt-4a [K00408]
117560088: frizzled 1/7 [K02432]
camk2g2 (117560739): calcium/calmodulin-dependent protein kinase type II subunit gamma isoform X1 [K04515; EC 2.7.11.17]
117560772: LOW QUALITY PROTEIN: ataxin-2 homolog [K04496; EC 1.1.1.428]
117560780: dickkopf 1/2/4 [K02165]
117560927: groucho [K04497]
tcf7l1b (117561075): transcription factor 7-like 1-B isoform X1 [K04490]
prkacab (117561581): cAMP-dependent protein kinase catalytic subunit alpha [K04345; EC 2.7.11.11]
crebbpa (117561595): LOW QUALITY PROTEIN: CREB-binding protein [K04498; EC 2.3.1.48]
notum1b (117561710): inactive palmitoleoyl-protein carboxylesterase notum1b isoform X1 [K19882; EC 3.1.1.98]
prkcaa (117561994): protein kinase C, alpha, a [K02677; EC 2.7.11.13]
ror2 (117562098): LOW QUALITY PROTEIN: tyrosine-protein kinase transmembrane receptor ROR2 [K05123; EC 2.7.10.1]
csnk1a1 (117562199): casein kinase I isoform X1 [K08957; EC 2.7.11.1]
axin2 (117562527): axin-2 [K04385]
117562919: catenin beta 1 [K02105]
ccn4a (117562941): cellular communication network factor 4a [K22471]
117563100: protein Daple [K25811]
ccdc88c (117563103): protein Daple [K25811]
prickle3 (117563158): LOW QUALITY PROTEIN: prickle planar cell polarity protein 3 [K04511]

## Compounds on the reference map, across all species
Calcium cation

This pathway is Wnt signaling pathway - Gymnodraco acuticeps.
KEGG pathway gacu04310
Class: Environmental Information Processing > Signal transduction

Wnt proteins are secreted morphogens that are required for basic developmental processes, such as cell-fate specification, progenitor-cell proliferation and the control of asymmetric cell division, in many different species and organs. There are at least three different Wnt pathways: the canonical pathway, the planar cell polarity (PCP) pathway and the Wnt/Ca2+ pathway. In the canonical Wnt pathway, the major effect of Wnt ligand binding to its receptor is the stabilization of cytoplasmic beta-catenin through inhibition of the bea-catenin degradation complex. Beta-catenin is then free to enter the nucleus and activate Wnt-regulated genes through its interaction with TCF (T-cell factor) family transcription factors and concomitant recruitment of coactivators. Planar cell polarity (PCP) signaling leads to the activation of the small GTPases RHOA (RAS homologue gene-family member A) and RAC1, which activate the stress kinase JNK (Jun N-terminal kinase) and ROCK (RHO-associated coiled-coil-containing protein kinase 1) and leads to remodelling of the cytoskeleton and changes in cell adhesion and motility. WNT-Ca2+ signalling is mediated through G proteins and phospholipases and leads to transient increases in cytoplasmic free calcium that subsequently activate the kinase PKC (protein kinase C) and CAMKII (calcium calmodulin mediated kinase II) and the phosphatase calcineurin.

## Related pathways
MAPK signaling pathway; Cell cycle; p53 signaling pathway; Ubiquitin mediated proteolysis; TGF-beta signaling pathway; Focal adhesion; Adherens junction
